Glycerol degradation via glycerol kinase pathway in Microbacterium sorbitolivorans

Class: Polyol metabolism. Proteins placed by automatic annotation (unreviewed entries).

Sub-pathway: sn-glycerol 3-phosphate from glycerol
Step 1 of 1: glycerol kinase (EC 2.7.1.30). Genes: glpK (DTO57_04345, A0A367YA19)
  glycerol + ATP = sn-glycerol 3-phosphate + ADP + H(+) [RHEA:21644]
